EMBL GEMs Nocardia otitidiscaviarum NBRC 14405: Methionine Metabolism
Organism: Nocardia otitidiscaviarum NBRC 14405
16 reactions and 16 genes.
The model file names no subsystems; reactions are grouped by the subsystem or pathway that their identifiers have in BiGG, VMH, KEGG or MetaCyc, so a group may be only a fragment of its pathway.

- Acetyl-CoA + L-Homoserine <=> Coenzyme A + O Acetyl L homoserine in the cytosol. Homoserine O trans acetylase (EC 2.3.1.31), encoded by WP_051036921.1.
- L-Cysteine + O Acetyl L homoserine => Acetate + L-Cystathionine + H+ in the cytosol. Metb1 (EC 2.5.1.48), no gene assigned.
- L-Cystathionine + H2O => L-Homocysteine + Ammonium + Pyruvate in the cytosol. Cystathionine b-lyase (EC 4.4.1.8), encoded by WP_039810165.1.
- S-Adenosyl-L-homocysteine + H2O <=> Adenosine + L-Homocysteine in the cytosol. Adenosylhomocysteinase (EC 3.3.1.1), encoded by WP_085996473.1.
- L-Homocysteine + L-Serine => L-Cystathionine + H2O in the cytosol. Cystathionine beta synthase (EC 4.2.1.22), encoded by FOH10_RS02295 or WP_081592698.1.
- S-Adenosyl-L-methionine + L-Homocysteine => S-Adenosyl-L-homocysteine + H+ + L-Methionine in the cytosol. Homocysteine S-methyltransferase (EC 2.1.1.10), encoded by WP_039817578.1.
- S-Adenosyl-L-methionine + Cytosine <=> S-Adenosyl-L-homocysteine + H+ + 5-Methylcytosine in the cytosol. Cytosine 5 methyltransferase (EC 2.1.1.37), no gene assigned.
- ATP + H2O + L-Methionine => S-Adenosyl-L-methionine + Phosphate + Diphosphate in the cytosol. Methionine adenosyltransferase (EC 2.5.1.6), encoded by metK.
- Hydrogen peroxide + L-Methionine => H2O + L-Methionine Sulfoxide in the cytosol. Methionine oxidation (spontaneous), spontaneous (no gene).
- L-Methionine Sulfoxide + Reduced thioredoxin => H2O + L-Methionine + Oxidized thioredoxin in the cytosol. L-methionine-S-oxide reductase (EC 1.8.4.14), encoded by WP_029925884.1 or (trxA and WP_039808251.1) or (trxA and WP_039808251.1) or (WP_039808251.1 and WP_081592420.1).
- Hydrogen peroxide + L-Methionine => H2O + L-methionine-R-sulfoxide in the cytosol. Methionine oxidation 2 (spontaneous), spontaneous (no gene).
- L-methionine-R-sulfoxide + Reduced thioredoxin => H2O + L-Methionine + Oxidized thioredoxin in the cytosol. L-methionine-R-sulfoxide reductase (EC 1.8.4.14), encoded by msrB.
- 5-Methyltetrahydrofolate + L-Homocysteine => H+ + L-Methionine + 5,6,7,8-Tetrahydrofolate in the cytosol. Methionine synthase (EC 2.1.1.13), encoded by WP_039814542.1.
- L-Homoserine + Succinyl-CoA => Coenzyme A + O-Succinyl-L-homoserine in the cytosol. Homoserine O-succinyltransferase (EC 2.3.1.46), encoded by WP_051037256.1.
- L-Cysteine + O-Succinyl-L-homoserine => L-Cystathionine + H+ + Succinate in the cytosol. O-succinylhomoserine lyase (L-cysteine) (EC 2.5.1.48), encoded by WP_029931335.1 and WP_029933013.1.
- H2O + O-Succinyl-L-homoserine => 2-Oxobutanoate + H+ + Ammonium + Succinate in the cytosol. O succinylhomoserine lyase  elimination   reversible (EC 4.2.99.9), encoded by WP_029931335.1 and WP_029933013.1.

Genes: WP_085996473.1, WP_039810165.1, FOH10_RS02295, WP_081592698.1, WP_039817578.1, WP_051036921.1, WP_051037256.1, metK, WP_039814542.1, WP_029925884.1, trxA, WP_039808251.1, WP_081592420.1, msrB, WP_029931335.1, WP_029933013.1